Pyridoxal 5'-phosphate salvage in Shinella fusca

Class: Cofactor metabolism. Proteins placed by automatic annotation (unreviewed entries).

Sub-pathway: pyridoxal 5'-phosphate from pyridoxine 5'-phosphate
Step 1 of 1: pyridoxal 5'-phosphate synthase (EC 1.4.3.5). Genes: pdxH (HNQ66_004154, A0A7W7YYZ9)
  pyridoxine 5'-phosphate + O2 = pyridoxal 5'-phosphate + H2O2 [RHEA:15149]
  pyridoxamine 5'-phosphate + O2 + H2O = pyridoxal 5'-phosphate + H2O2 + NH4(+) [RHEA:15817]
